Organism: Brevundimonas basaltis. Proteins placed by automatic annotation (unreviewed entries).

Member: preQ1 synthase (EC 1.7.1.13). Genes: queF (HNQ67_000110, A0A7W8HVH6)
  7-aminomethyl-7-carbaguanine + 2 NADP(+) = 7-cyano-7-carbaguanine + 2 NADPH + 3 H(+) [RHEA:13409]
Member: tRNA-guanosine(34) preQ1 transglycosylase (EC 2.4.2.29). Genes: tgt (HNQ67_000790, A0A7W8HX60)
  7-aminomethyl-7-carbaguanine + guanosine(34) in tRNA = 7-aminomethyl-7-carbaguanosine(34) in tRNA + guanine [RHEA:24104]
Member: S-adenosylmethionine:tRNA ribosyltransferase-isomerase (EC 2.4.99.17). Genes: queA (HNQ67_000789, A0A7W8HYA9)
  7-aminomethyl-7-carbaguanosine(34) in tRNA + S-adenosyl-L-methionine = epoxyqueuosine(34) in tRNA + adenine + L-methionine + 2 H(+) [RHEA:32155]

Pathway: tRNA-queuosine biosynthesis (trna modification) in Brevundimonas basaltis.
